Pathway: Alanine, aspartate and glutamate metabolism - Burkholderia ubonensis
KEGG pathway bub00250
Organism: Burkholderia ubonensis (Prokaryotes > Bacteria > Betaproteobacteria > Burkholderia)
Derived from the reference map by orthology, which does not show that the pathway is active here.
Class: Metabolism > Amino acid metabolism

## GABA (gamma-Aminobutyrate) shunt (module M00027, partly present)
1) L-Glutamate => 4-Aminobutanoate. Reaction R00261. No gene is listed for this step.
2) 4-Aminobutanoate <=> Succinate semialdehyde. 4-Aminobutanoate + 2-Oxoglutarate <=> Succinate semialdehyde + L-Glutamate (R01648, EC 2.6.1.19). Catalysed by 4-aminobutyrate aminotransferase: gabT (BW23_3797).
3) Succinate semialdehyde => Succinate. Succinate semialdehyde + NAD+ + H2O <=> Succinate + NADH + H+ (R00713, EC 1.2.1.16). Catalysed by succinate-semialdehyde dehydrogenase / glutarate-semialdehyde dehydrogenase: gabD (BW23_3798), BW23_5267, BW23_5958. Alternatively: Succinate semialdehyde + NADP+ + H2O <=> Succinate + NADPH + H+ (R00714, EC 1.2.1.16, 1.2.1.79). Catalysed by succinate-semialdehyde dehydrogenase / glutarate-semialdehyde dehydrogenase: gabD, BW23_5267, BW23_5958.

## Further reactions
- L-Glutamate <=> Ammonia + 2-Oxoglutarate. L-Glutamate + NAD+ + H2O <=> 2-Oxoglutarate + Ammonia + NADH + H+ (R00243, EC 1.4.1.2, 1.4.1.3). Catalysed by glutamate dehydrogenase (NAD(P)+): BW23_1067; glutamate dehydrogenase: BW23_5460.
- L-Glutamate <=> Ammonia + 2-Oxoglutarate. L-Glutamate + NADP+ + H2O <=> 2-Oxoglutarate + Ammonia + NADPH + H+ (R00248, EC 1.4.1.13, 1.4.1.3). Catalysed by glutamate dehydrogenase (NAD(P)+): BW23_1067; glutamate synthase (NADPH) large chain: BW23_1347; glutamate synthase (NADPH) small chain: gltD (BW23_1346).
- L-Glutamine + 2-Oxoglutarate => L-Glutamate. 2 L-Glutamate + NADP+ <=> L-Glutamine + 2-Oxoglutarate + NADPH + H+ (R00114, EC 1.4.1.13). Catalysed by glutamate synthase (NADPH) large chain: BW23_1347; glutamate synthase (NADPH) small chain: gltD.
- L-Glutamate => L-Glutamine. ATP + L-Glutamate + Ammonia <=> ADP + Orthophosphate + L-Glutamine (R00253, EC 6.3.1.2). Catalysed by glutamine synthetase: BW23_1892, BW23_2742, glnA (BW23_2759), glnA (BW23_3534).
- L-Glutamine => Ammonia + L-Glutamate. L-Glutamine + H2O <=> L-Glutamate + Ammonia (R00256, EC 3.5.1.2, 6.3.5.5). Catalysed by glutaminase: glsA (BW23_3375); carbamoyl-phosphate synthase large subunit: carB (BW23_448); carbamoyl-phosphate synthase small subunit: carA (BW23_450).
- L-Glutamine => Carbamoyl phosphate. 2 ATP + L-Glutamine + HCO3- + H2O <=> 2 ADP + Orthophosphate + L-Glutamate + Carbamoyl phosphate (R00575, EC 6.3.5.5). Catalysed by carbamoyl-phosphate synthase large subunit: carB; carbamoyl-phosphate synthase small subunit: carA.
- L-Glutamine => D-Glucosamine 6-phosphate. L-Glutamine + D-Fructose 6-phosphate <=> L-Glutamate + D-Glucosamine 6-phosphate (R00768, EC 2.6.1.16). Catalysed by glutamine---fructose-6-phosphate transaminase (isomerizing): glmS (BW23_1690), glmS (BW23_1901), BW23_2061, glmS (BW23_4232), glmS (BW23_4897).
- L-Glutamine => 5-Phosphoribosylamine. 5-Phosphoribosylamine + Diphosphate + L-Glutamate <=> L-Glutamine + 5-Phospho-alpha-D-ribose 1-diphosphate + H2O (R01072, EC 2.4.2.14). Catalysed by amidophosphoribosyltransferase: purF (BW23_4727).
- (S)-1-Pyrroline-5-carboxylate <=> L-Glutamate. (S)-1-Pyrroline-5-carboxylate + NAD+ + 2 H2O <=> L-Glutamate + NADH + H+ (R00707, EC 1.2.1.88). Catalysed by RHH-type transcriptional regulator, proline utilization regulon repressor / proline dehydrogenase / delta 1-pyrroline-5-carboxylate dehydrogenase: BW23_1598.
- (S)-1-Pyrroline-5-carboxylate <=> L-Glutamate. (S)-1-Pyrroline-5-carboxylate + NADP+ + 2 H2O <=> L-Glutamate + NADPH + H+ (R00708, EC 1.2.1.88). Catalysed by RHH-type transcriptional regulator, proline utilization regulon repressor / proline dehydrogenase / delta 1-pyrroline-5-carboxylate dehydrogenase: BW23_1598.
- L-Alanine <=> Pyruvate. L-Alanine + 2-Oxoglutarate <=> Pyruvate + L-Glutamate (R00258, EC 2.6.1.2). Catalysed by alanine-synthesizing transaminase: BW23_3137.
- Pyruvate => L-Alanine. L-Alanine + NAD+ + H2O <=> Pyruvate + Ammonia + NADH + H+ (R00396, EC 1.4.1.1). Catalysed by alanine dehydrogenase: ald (BW23_5031).
- L-Aspartate => Oxaloacetate. L-Aspartate + H2O + Oxygen <=> Oxaloacetate + Ammonia + Hydrogen peroxide (R00357, EC 1.4.3.16). Catalysed by L-aspartate oxidase: nadB (BW23_2382).
- L-Asparagine => L-Aspartate. L-Asparagine + H2O <=> L-Aspartate + Ammonia (R00485, EC 3.5.1.1). Catalysed by L-asparaginase: BW23_3110; L-asparaginase / beta-aspartyl-peptidase: iaaA (BW23_3636), BW23_4968.
- L-Aspartate => Fumarate. L-Aspartate <=> Fumarate + Ammonia (R00490, EC 4.3.1.1). Catalysed by aspartate ammonia-lyase: aspA (BW23_4868).
- L-Aspartate <=> L-Asparagine. ATP + L-Aspartate + L-Glutamine + H2O <=> AMP + Diphosphate + L-Asparagine + L-Glutamate (R00578, EC 6.3.5.4). Catalysed by asparagine synthase (glutamine-hydrolysing): asnB (BW23_5622).
- L-Aspartate => N6-(1,2-Dicarboxyethyl)-AMP. GTP + IMP + L-Aspartate <=> GDP + Orthophosphate + N6-(1,2-Dicarboxyethyl)-AMP (R01135, EC 6.3.4.4). Catalysed by adenylosuccinate synthase: purA (BW23_3184), purA (BW23_6350).
- N6-(1,2-Dicarboxyethyl)-AMP => Fumarate. N6-(1,2-Dicarboxyethyl)-AMP <=> Fumarate + AMP (R01083, EC 4.3.2.2). Catalysed by adenylosuccinate lyase: purB (BW23_1069).
- L-Aspartate => N-Carbamoyl-L-aspartate. Carbamoyl phosphate + L-Aspartate <=> Orthophosphate + N-Carbamoyl-L-aspartate (R01397, EC 2.1.3.2). Catalysed by aspartate carbamoyltransferase catalytic subunit: pyrB (BW23_5588), pyrB (BW23_873).
- L-Aspartate => N-(L-Arginino)succinate. ATP + L-Citrulline + L-Aspartate <=> AMP + Diphosphate + N-(L-Arginino)succinate (R01954, EC 6.3.4.5). Catalysed by argininosuccinate synthase: argG (BW23_4419).
- N-(L-Arginino)succinate => Fumarate. N-(L-Arginino)succinate <=> Fumarate + L-Arginine (R01086, EC 4.3.2.1). Catalysed by argininosuccinate lyase: argH (BW23_2457).

## Compounds on the reference map, across all species
Ammonia; Pyruvate; L-Glutamate; 2-Oxoglutarate; Oxaloacetate; L-Alanine; Succinate; L-Aspartate; L-Glutamine; Fumarate; L-Asparagine; Citrate; Carbamoyl phosphate; Succinate semialdehyde; 4-Aminobutanoate; D-Glucosamine 6-phosphate; D-Aspartate; N-Carbamoyl-L-aspartate; 2-Oxoglutaramate; N-Acetyl-L-aspartate; 2-Oxosuccinamate; 5-Phosphoribosylamine; N-(L-Arginino)succinate; N6-(1,2-Dicarboxyethyl)-AMP; (S)-1-Pyrroline-5-carboxylate; N-Acetylaspartylglutamate; beta-Citryl-L-glutamate; N-Acetylaspartylglutamylglutamate

## Related pathways
- Glycolysis / Gluconeogenesis; Citrate cycle (TCA cycle); Arginine biosynthesis; Purine metabolism; Pyrimidine metabolism; Glycine, serine and threonine metabolism; Monobactam biosynthesis; Lysine biosynthesis; Arginine and proline metabolism; Histidine metabolism; beta-Alanine metabolism; Cyanoamino acid metabolism; D-Amino acid metabolism; Glutathione metabolism; Amino sugar and nucleotide sugar metabolism; Pyruvate metabolism; Glyoxylate and dicarboxylate metabolism; Butanoate metabolism; C5-Branched dibasic acid metabolism; Nicotinate and nicotinamide metabolism; Pantothenate and CoA biosynthesis; Porphyrin metabolism; Nitrogen metabolism
